Pathway: Viral myocarditis - Marmota marmota marmota (Alpine marmot)
KEGG pathway mmma05416
Organism: Marmota marmota marmota (Alpine marmot) (Eukaryotes > Animals > Mammals > Rodents)
The steps and any description are KEGG's general ones. This genome's genes are matched to them by orthology.
Class: Human Diseases > Cardiovascular disease

Interactions and regulation (reference wiring, genes placed by orthology):
* Lama1/Lama2 binds Dag1.
* Dag1 binds Dag1.
* Dag1 binds Dmd (missing interaction).
* Dag1 binds the complex of Sgcd + Sgcg/Sgcz + Sgcb + Sgca/Sgce.
* Dmd binds Actb group (Actb, Actg1, 107135766 [ACTB_G1], 107149958 [ACTB_G1], 107158205 [ACTB_G1]) (missing interaction).
* Cd55 indirectly activates Fyn and Abl1/Abl2.
* Fyn activates Cav1 by phosphorylation.
* Abl1/Abl2 activates Rac1/Rac3.
* Sspn binds the complex of Sgcd + Sgcg/Sgcz + Sgcb + Sgca/Sgce.
* Cav3 binds Nos1.
* Nos1 binds the complex of Snta1/Sntb1/Sntb2 + Dtna + Dmd.
* Cd40lg activates Cd40.
* Cd80/Cd86 activates Cd28.
* Icam1 activates Itgal/Itgb2.
* Casp8 activates Bid.
* Bid indirectly activates 107135575 [CYC] group (107135575 [CYC], 107136200 [CYC], 107146118 [CYC], 107149067 [CYC], 107151095 [CYC], 107161017 [CYC], 125618140 [CYC]).
* 107135575 [CYC] group activates Casp9.
* Casp9 activates Casp3/107158031 [CASP3].

Genes:
* Casp3 (107142678): caspase-3 isoform X1 [K02187; EC 3.4.22.56]
* 107158031: caspase-3-like [K02187; EC 3.4.22.56]
* Cd40 (107136751): tumor necrosis factor receptor superfamily member 5 [K03160]
* Cd40lg (107152535): CD40 ligand isoform X2 [K03161]
* Eif4g2 (107135649): translation initiation factor 4G [K03260]
* Eif4g3 (107142160): translation initiation factor 4G [K03260]
* Eif4g1 (107154324): translation initiation factor 4G [K03260]
* Cd55 (107140313): decay accelerating factor [K04006]
* Rac1 (107155970): ras-related C3 botulinum toxin substrate 1 isoform X2 [K04392]
* Casp8 (107138607): caspase-8 isoform X1 [K04398; EC 3.4.22.61]
* Casp9 (107142215): caspase-9 [K04399; EC 3.4.22.62]
* Ccnd1 (107156886): G1/S-specific cyclin-D1 [K04503]
* Bid (107155037): BH3-interacting domain death agonist isoform X1 [K04726]
* Cd80 (107136290): T-lymphocyte activation antigen CD80 [K05412]
* Cd86 (107143249): T-lymphocyte activation antigen CD86 isoform X1 [K05413]
* Lama1 (107139357): laminin subunit alpha-1 [K05637]
* Lama2 (107152136): laminin subunit alpha-2 isoform X1 [K05637]
* 107135766: actin beta/gamma 1 [K05692]
* 107149958: actin beta/gamma 1 [K05692]
* Actb (107155983): actin, cytoplasmic 1 [K05692]
* Actg1 (107157705): actin, cytoplasmic 2 [K05692]
* 107158205: actin beta/gamma 1 [K05692]
* Fyn (107154658): tyrosine-protein kinase Fyn isoform X1 [K05703; EC 2.7.10.2]
* Itgal (107146950): integrin alpha L [K05718]
* Dag1 (107143480): dystroglycan 1 [K06265]
* Cav1 (107144488): caveolin-1 isoform X2 [K06278]
* Itgb2 (107136544): integrin beta-2 [K06464]
* Cd28 (107138627): T-cell-specific surface glycoprotein CD28 isoform X2 [K06470]
* Icam1 (107145172): intercellular adhesion molecule 1 [K06490]
* Abl1 (107151996): tyrosine-protein kinase ABL1 isoform X1 [K06619; EC 2.7.10.2]
* 107134844: MHC class I antigen [K06751]
* 107143586: MHC class I antigen [K06751]
* 107143708: MHC class I antigen [K06751]
* 107143771: MHC class I antigen [K06751]
* 107160418: MHC class I antigen [K06751]
* 107160421: MHC class I antigen [K06751]
* 107160437: MHC class I antigen [K06751]
* 107160471: MHC class I antigen [K06751]
* 107160568: MHC class I antigen [K06751]
* 107160834: MHC class I antigen [K06751]
* 107160869: MHC class I antigen [K06751]
* 125617671: MHC class I antigen [K06751]
* 107143602: HLA class II histocompatibility antigen, DQ alpha 2 chain-like [K06752]
* 107143604: HLA class II histocompatibility antigen, DP beta 1 chain [K06752]
* 107143767: mamu class II histocompatibility antigen, DR alpha chain [K06752]
* 107143768: HLA class II histocompatibility antigen, DRB1 beta chain-like isoform X1 [K06752]
* 107143770: HLA class II histocompatibility antigen, DRB1 beta chain-like isoform X1 [K06752]
* 107143774: HLA class II histocompatibility antigen, DO beta chain-like isoform X1 [K06752]
* 107143780: HLA class II histocompatibility antigen, DM beta chain [K06752]
* 107143781: HLA class II histocompatibility antigen, DM alpha chain [K06752]
* 107143799: HLA class II histocompatibility antigen, DP alpha 1 chain isoform X1 [K06752]
* 107143800: HLA class II histocompatibility antigen, DO alpha chain isoform X1 [K06752]
* 107144062: HLA class II histocompatibility antigen, DQ beta 1 chain-like [K06752]
* Cxadr (107136404): coxsackievirus and adenovirus receptor [K06788]
* Prf1 (107154811): perforin-1 [K07818]
* Rac3 (107157825): ras-related C3 botulinum toxin substrate 3 [K07861]
* 107135575: cytochrome c [K08738]
* 107136200: cytochrome c [K08738]
* 107146118: cytochrome c [K08738]
* 107149067: cytochrome c [K08738]
* 107151095: cytochrome c [K08738]
* 107161017: cytochrome c [K08738]
* 125618140: cytochrome c [K08738]
* Abl2 (107147340): tyrosine-protein kinase ABL2 isoform X1 [K08887; EC 2.7.10.2]
* Dmd (107144173): dystrophin [K10366]
* Sgcd (107147982): delta-sarcoglycan [K12563]
* Sgcg (107153203): gamma-sarcoglycan [K12564]
* Sgca (107150459): alpha-sarcoglycan [K12565]
* Sgcb (107139229): beta-sarcoglycan [K12566]
* Cav3 (107150176): caveolin-3 [K12959]
* Nos1 (107156451): LOW QUALITY PROTEIN: nitric oxide synthase, brain [K13240; EC 1.14.13.39]
* 107143932: myosin-6 [K17751]
* 107147983: myosin-7 [K17751]
* Sspn (107152731): sarcospan [K22194]
* Snta1 (107140251): alpha-syntrophin [K24063]
* Sntb1 (107142781): beta-syntrophin [K24064]
* Sntb2 (107151065): beta-syntrophin [K24064]
* Dtna (107139550): dystrobrevin alpha [K26998]
* Sgce (107144454): epsilon-sarcoglycan [K27061]
* Sgcz (107142605): zeta-sarcoglycan [K27062]
